Carbohydrate metabolism > oxidative pentose phosphate pathway > non-oxidative phase > transaldolase
Oryza brachyantha, MapMan bin assignment (PLAZA 5.0)

Identifier: 3.9.2.4
Parent bin: Carbohydrate metabolism > oxidative pentose phosphate pathway > non-oxidative phase

Genes assigned to this bin (1):
- OB01G51430
